Fatty acid degradation - Kaistella faecalis
KEGG pathway cfae00071
Organism: Kaistella faecalis (Prokaryotes > Bacteria > Bacteroidota > Kaistella)
Derived from the reference map by orthology, which does not show that the pathway is active here.
Class: Metabolism > Lipid metabolism

## Reactions
  (S)-3-Hydroxyhexadecanoyl-CoA <=> 3-Oxopalmitoyl-CoA. (S)-3-Hydroxyhexadecanoyl-CoA + NAD+ <=> 3-Oxopalmitoyl-CoA + NADH + H+ (R04737, EC 1.1.1.35). Catalysed by 3-hydroxyacyl-CoA dehydrogenase: LL667_11665.
  3-Oxopalmitoyl-CoA <=> Tetradecanoyl-CoA + Acetyl-CoA. Tetradecanoyl-CoA + Acetyl-CoA <=> CoA + 3-Oxopalmitoyl-CoA (R03991, EC 2.3.1.16). Catalysed by acetyl-CoA acyltransferase: LL667_11660.
  (S)-3-Hydroxytetradecanoyl-CoA <=> 3-Oxotetradecanoyl-CoA. (S)-3-Hydroxytetradecanoyl-CoA + NAD+ <=> 3-Oxotetradecanoyl-CoA + NADH (R04739, EC 1.1.1.35). Catalysed by 3-hydroxyacyl-CoA dehydrogenase: LL667_11665.
  3-Oxotetradecanoyl-CoA <=> Lauroyl-CoA + Acetyl-CoA. Lauroyl-CoA + Acetyl-CoA <=> CoA + 3-Oxotetradecanoyl-CoA (R03858, EC 2.3.1.16). Catalysed by acetyl-CoA acyltransferase: LL667_11660.
  (S)-3-Hydroxydodecanoyl-CoA <=> 3-Oxododecanoyl-CoA. (S)-3-Hydroxydodecanoyl-CoA + NAD+ <=> 3-Oxododecanoyl-CoA + NADH + H+ (R04741, EC 1.1.1.35). Catalysed by 3-hydroxyacyl-CoA dehydrogenase: LL667_11665.
  3-Oxododecanoyl-CoA <=> Decanoyl-CoA + Acetyl-CoA. Decanoyl-CoA + Acetyl-CoA <=> CoA + 3-Oxododecanoyl-CoA (R04742, EC 2.3.1.16). Catalysed by acetyl-CoA acyltransferase: LL667_11660.
  (S)-Hydroxydecanoyl-CoA <=> 3-Oxodecanoyl-CoA. (S)-Hydroxydecanoyl-CoA + NAD+ <=> 3-Oxodecanoyl-CoA + NADH + H+ (R04743, EC 1.1.1.35). Catalysed by 3-hydroxyacyl-CoA dehydrogenase: LL667_11665.
  3-Oxodecanoyl-CoA <=> Octanoyl-CoA + Acetyl-CoA. Octanoyl-CoA + Acetyl-CoA <=> CoA + 3-Oxodecanoyl-CoA (R03778, EC 2.3.1.16). Catalysed by acetyl-CoA acyltransferase: LL667_11660.
  (S)-3-Hydroxyoctanoyl-CoA <=> 3-Oxooctanoyl-CoA. (S)-3-Hydroxyoctanoyl-CoA + NAD+ <=> 3-Oxooctanoyl-CoA + NADH + H+ (R04745, EC 1.1.1.35). Catalysed by 3-hydroxyacyl-CoA dehydrogenase: LL667_11665.
  3-Oxooctanoyl-CoA <=> Hexanoyl-CoA + Acetyl-CoA. Hexanoyl-CoA + Acetyl-CoA <=> CoA + 3-Oxooctanoyl-CoA (R04747, EC 2.3.1.16). Catalysed by acetyl-CoA acyltransferase: LL667_11660.
  (S)-Hydroxyhexanoyl-CoA <=> 3-Oxohexanoyl-CoA. (S)-Hydroxyhexanoyl-CoA + NAD+ <=> 3-Oxohexanoyl-CoA + NADH + H+ (R04748, EC 1.1.1.35). Catalysed by 3-hydroxyacyl-CoA dehydrogenase: LL667_11665.
  3-Oxohexanoyl-CoA <=> Butanoyl-CoA + Acetyl-CoA. Acetyl-CoA + Butanoyl-CoA <=> CoA + 3-Oxohexanoyl-CoA (R01177, EC 2.3.1.16, 2.3.1.9). Catalysed by acetyl-CoA C-acetyltransferase: LL667_11760; acetyl-CoA acyltransferase: LL667_11660.
  (S)-3-Hydroxybutanoyl-CoA <=> Acetoacetyl-CoA. (S)-3-Hydroxybutanoyl-CoA + NAD+ <=> Acetoacetyl-CoA + NADH + H+ (R01975, EC 1.1.1.35). Catalysed by 3-hydroxyacyl-CoA dehydrogenase: LL667_11665.
  Acetoacetyl-CoA <=> Acetyl-CoA. 2 Acetyl-CoA <=> CoA + Acetoacetyl-CoA (R00238, EC 2.3.1.16, 2.3.1.9). Catalysed by acetyl-CoA C-acetyltransferase: LL667_11760; acetyl-CoA acyltransferase: LL667_11660.
  Hexadecanoic acid <=> Palmitoyl-CoA. ATP + Hexadecanoic acid + CoA <=> AMP + Palmitoyl-CoA + Diphosphate (R01280, EC 6.2.1.3). Catalysed by long-chain-fatty-acid---CoA ligase: LL667_02120, LL667_09335.
  Glutaryl-CoA => Crotonoyl-CoA. Glutaryl-CoA + FAD <=> FADH2 + Crotonoyl-CoA + CO2 (R02487, EC 1.3.8.6). Catalysed by glutaryl-CoA dehydrogenase: LL667_00950.
  Aldehyde <=> Fatty acid. Aldehyde + NAD+ + H2O <=> Fatty acid + NADH + H+ (R00631, EC 1.2.1.3). Catalysed by aldehyde dehydrogenase (NAD+): LL667_10910.

## Modules complete in this genome
  beta-Oxidation, acyl-CoA synthesis (M00086)
